Lysine metabolism in Lactobacillus salivarius HO66 ATCC 11741
Subsystem of AGORA2 Lactobacillus salivarius HO66 ATCC 11741, a genome-scale metabolic model of Lactobacillus salivarius HO66 ATCC 11741, version 2.01. It holds 9 reactions and 9 genes.
Reactions are grouped by the subsystem they have in other AGORA2 strains.

1. 4-hydroxy-tetrahydrodipicolinate synthase (4HTHDS)
   L-Aspartate 4-semialdehyde + Pyruvate <=> 4-hydroxy-tetrahydrodipicolinate + Water + proton  (cytoplasm)
   Genes: 525364.3.678.peg

2. 4-hydroxy-tetrahydrodipicolinate reductase (4HTHDR)
   4-hydroxy-tetrahydrodipicolinate + proton + Nicotinamide adenine dinucleotide - reduced <=> Water + Nicotinamide adenine dinucleotide + 2,3,4,5-Tetrahydrodipicolinate  (cytoplasm)
   Genes: 525364.3.742.peg

3. L,L-diaminopimelate aminotransferase (irreversible) (26DAPLLATi)
   L-glutamate + Water + proton + 2,3,4,5-Tetrahydrodipicolinate => LL-2,6-Diaminoheptanedioate + 2-Oxoglutarate  (cytoplasm)
   Genes: 525364.3.511.peg

4. diaminopimelate epimerase (DAPE), EC 5.1.1.7
   LL-2,6-Diaminoheptanedioate <=> meso-2,6-Diaminoheptanedioate  (cytoplasm)
   Genes: 525364.3.peg.823

5. diaminopimelate decarboxylase (DAPDC), EC 4.1.1.20
   meso-2,6-Diaminoheptanedioate + proton => Carbon dioxide + L-lysine  (cytoplasm)
   Genes: 525364.3.1316_21.peg

6. Acetyl-L,L-diaminopimelate aminotransferase (ACEDIPIT), EC 2.6.1.-
   2-Oxoglutarate + N6-Acetyl-LL-2,6-diaminoheptanedioate <=> N Acetyl L 2 amino 6 oxopimelate + L-glutamate  (cytoplasm)
   Genes: 525364.3.512.peg

7. N-acetyl-L,L-diaminopimelate deacetylase irreversible (DAPDAi)
   Water + N6-Acetyl-LL-2,6-diaminoheptanedioate => LL-2,6-Diaminoheptanedioate + Acetate  (cytoplasm)
   Genes: 525364.3.823_17.peg

8. dihydrodipicolinate synthase (DHDPS), EC 4.3.3.7
   L-Aspartate 4-semialdehyde + Pyruvate => 2,3-Dihydrodipicolinate + 2 Water + proton  (cytoplasm)
   Genes: 525364.3.peg.678

9. dihydrodipicolinate reductase (NADPH) (DHDPRy), EC 1.3.1.26
   2,3-Dihydrodipicolinate + proton + Nicotinamide adenine dinucleotide phosphate - reduced => Nicotinamide adenine dinucleotide phosphate + 2,3,4,5-Tetrahydrodipicolinate  (cytoplasm)
   Genes: 525364.3.peg.742

Genes: 525364.3.511.peg, 525364.3.742.peg, 525364.3.678.peg, 525364.3.512.peg, 525364.3.823_17.peg, 525364.3.1316_21.peg, 525364.3.peg.823, 525364.3.peg.742, 525364.3.peg.678